A KEGG organism pathway
Organism: Collinsella sp. zg1085 (Prokaryotes > Bacteria > Actinomycetota > Collinsella)
Projected from a reference pathway through KEGG orthologs, so not all of it need apply to this organism.

[Reactions]
* 2-Oxo-3-hydroxy-4-phosphobutanoate <=> O-Phospho-4-hydroxy-L-threonine. O-Phospho-4-hydroxy-L-threonine + 2-Oxoglutarate <=> 2-Oxo-3-hydroxy-4-phosphobutanoate + L-Glutamate (R05085, EC 2.6.1.52). Catalysed by phosphoserine aminotransferase: serC (KPC83_04865).
* O-Phospho-4-hydroxy-L-threonine => 4-Hydroxy-L-threonine. O-Phospho-4-hydroxy-L-threonine + H2O <=> 4-Hydroxy-L-threonine + Orthophosphate (R05086, EC 4.2.3.1). Catalysed by threonine synthase: KPC83_01345.
* Pyridoxal => Pyridoxal phosphate. ATP + Pyridoxal <=> ADP + Pyridoxal phosphate (R00174, EC 2.7.1.35). Catalysed by pyridoxine kinase: KPC83_00130.
* Pyridoxine => Pyridoxine phosphate. ATP + Pyridoxine <=> ADP + Pyridoxine phosphate (R01909, EC 2.7.1.35). Catalysed by pyridoxine kinase: KPC83_00130.
* Pyridoxamine => Pyridoxamine phosphate. ATP + Pyridoxamine <=> ADP + Pyridoxamine phosphate (R02493, EC 2.7.1.35). Catalysed by pyridoxine kinase: KPC83_00130.

Name of this pathway: Vitamin B6 metabolism - Collinsella sp. zg1085
KEGG pathway coll00750
Class: Metabolism > Metabolism of cofactors and vitamins
